# Glycerophospholipid metabolism - Candidatus Koribacter versatilis
KEGG pathway aba00564
Organism: Candidatus Koribacter versatilis (Prokaryotes > Bacteria > Acidobacteriota > Korobacter)
Projected from a reference pathway through KEGG orthologs, so not all of it need apply to this organism.
Class: Metabolism > Lipid metabolism

Phosphatidylethanolamine (PE) biosynthesis, PA => PS => PE (module M00093, complete in this genome)
1) Phosphatidate => CDP-diacylglycerol. CTP + Phosphatidate <=> Diphosphate + CDP-diacylglycerol (R01799, EC 2.7.7.41). Catalysed by phosphatidate cytidylyltransferase: Acid345_1418.
2) CDP-diacylglycerol => Phosphatidylserine. CDP-diacylglycerol + L-Serine <=> CMP + Phosphatidylserine (R01800, EC 2.7.8.8). Catalysed by CDP-diacylglycerol---serine O-phosphatidyltransferase: Acid345_2359.
3) Phosphatidylserine => Phosphatidylethanolamine. Phosphatidylserine <=> Phosphatidylethanolamine + CO2 (R02055, EC 4.1.1.65). Catalysed by phosphatidylserine decarboxylase: Acid345_2360.

Further reactions
Phosphatidylcholine => Choline phosphate + 1,2-Diacyl-sn-glycerol. Phosphatidylcholine + H2O <=> 1,2-Diacyl-sn-glycerol + Choline phosphate (R01312, EC 3.1.4.3). Catalysed by phospholipase C: Acid345_0731, Acid345_4181, Acid345_3848.
sn-Glycero-3-phosphocholine => sn-Glycerol 3-phosphate + Choline. sn-Glycero-3-phosphocholine + H2O <=> Choline + sn-Glycerol 3-phosphate (R01030, EC 3.1.4.46). Catalysed by glycerophosphoryl diester phosphodiesterase: Acid345_2183.
sn-Glycerol 3-phosphate <=> Glycerone phosphate. sn-Glycerol 3-phosphate + NAD+ <=> Glycerone phosphate + NADH + H+ (R00842, EC 1.1.1.94). Catalysed by glycerol-3-phosphate dehydrogenase (NAD(P)+): Acid345_2137.
1-Acyl-sn-glycerol 3-phosphate => Phosphatidate. Phosphatidate + CoA <=> 1-Acyl-sn-glycerol 3-phosphate + Acyl-CoA (R02241, EC 2.3.1.51). Catalysed by 1-acyl-sn-glycerol-3-phosphate acyltransferase: Acid345_0120, Acid345_2618.
sn-Glycerol 3-phosphate <=> Glycerone phosphate. sn-Glycerol 3-phosphate + NADP+ <=> Glycerone phosphate + NADPH + H+ (R00844, EC 1.1.1.94). Catalysed by glycerol-3-phosphate dehydrogenase (NAD(P)+): Acid345_2137.
sn-Glycerol 3-phosphate <=> Glycerone phosphate. sn-Glycerol 3-phosphate + FAD <=> Glycerone phosphate + FADH2 (R00848, EC 1.1.5.3). Catalysed by glycerol-3-phosphate dehydrogenase: Acid345_3694, Acid345_3314.
sn-Glycerol 3-phosphate => 1-Acyl-sn-glycerol 3-phosphate. Acyl phosphate + sn-Glycerol 3-phosphate <=> 1-Acyl-sn-glycerol 3-phosphate + Orthophosphate (R12241, EC 2.3.1.275). Catalysed by acyl phosphate:glycerol-3-phosphate acyltransferase: Acid345_2138.
Phosphatidylethanolamine => Ethanolamine phosphate + 1,2-Diacyl-sn-glycerol. Phosphatidylethanolamine + H2O <=> 1,2-Diacyl-sn-glycerol + Ethanolamine phosphate (R02052, EC 3.1.4.3). Catalysed by phospholipase C: Acid345_0731, Acid345_4181, Acid345_3848.
sn-Glycero-3-phosphoethanolamine => Ethanolamine + sn-Glycerol 3-phosphate. sn-Glycero-3-phosphoethanolamine + H2O <=> Ethanolamine + sn-Glycerol 3-phosphate (R01470, EC 3.1.4.46). Catalysed by glycerophosphoryl diester phosphodiesterase: Acid345_2183.
2-Acyl-sn-glycero-3-phosphoethanolamine => Phosphatidylethanolamine. Acyl-[acyl-carrier protein] + 2-Acyl-sn-glycero-3-phosphoethanolamine <=> Acyl-carrier protein + Phosphatidylethanolamine (R04864, EC 2.3.1.40). Catalysed by acyl-[acyl-carrier-protein]-phospholipid O-acyltransferase / long-chain-fatty-acid--[acyl-carrier-protein] ligase: Acid345_4052.
CDP-diacylglycerol => Phosphatidylglycerophosphate. CDP-diacylglycerol + sn-Glycerol 3-phosphate <=> CMP + Phosphatidylglycerophosphate (R01801, EC 2.7.8.5). Catalysed by CDP-diacylglycerol---glycerol-3-phosphate 3-phosphatidyltransferase: Acid345_0338, Acid345_4113.
Phosphatidylglycerophosphate => Phosphatidylglycerol. Phosphatidylglycerophosphate + H2O <=> Phosphatidylglycerol + Orthophosphate (R02029, EC 3.1.3.27). Catalysed by phosphatidylglycerophosphatase A: Acid345_2142.
Phosphatidylglycerol => 1,2-Diacyl-sn-glycerol + 1,2-Diacyl-sn-glycerol. Phosphatidylglycerol + H2O <=> 1,2-Diacyl-sn-glycerol + sn-Glycerol 3-phosphate (R02027, EC 3.1.4.3). Catalysed by phospholipase C: Acid345_0731, Acid345_4181, Acid345_3848.
CDP-diacylglycerol + Phosphatidylglycerol => Cardiolipin. Phosphatidylglycerol + CDP-diacylglycerol <=> Cardiolipin + CMP (R02030, EC 2.7.8.41). Catalysed by cardiolipin synthase (CMP-forming): Acid345_3995.
Phosphatidylglycerol => Cardiolipin. 2 Phosphatidylglycerol <=> Cardiolipin + Glycerol (R07390, EC 2.7.8.-). Catalysed by cardiolipin synthase A/B: Acid345_0495.

Other genes on the map
Acid345_0551: CDP-alcohol phosphatidyltransferase

Modules complete in this genome
Phosphatidylethanolamine (PE) biosynthesis, PA => PS => PE (M00093)
